Ascorbate Metabolism (PW394186)

Organism: Neisseria elongata subsp. glycolytica ATCC 29315
Category: Metabolic
Propagated by homology from PW000793

Summary:
E. coli is able to utilize L-ascorbate (vitamin C) as the sole source of carbon under anaerobic and aerobic conditions. Ascorbic acid in the cytoplasm is processed through a spontaneous reaction with a hydrogen ion and hydrogen peroxide, producing water, dehydroascorbic acid and ascorbic acid. Dehydroascorbic acid reacts with water spontaneously producing an isomer, dehydroascorbate (bicyclic form). The compound then loses a hydrogen ion resulting in a 2,3-Diketo-L-gulonate which is then reduced through a NADH dependent 2,3 diketo-L-gulonate reductase, releasing a NAD and 3-Dehydro-L-gulonate. 3-Dehydro-L-gulonate is phosphorylated through an ATP mediated L-xylulose/3-keto-L-gulonate kinase resulting in an ADP, hydrogen ion and a 3-Keto-L-gulonate 6 phosphate. L-ascorbate can also be imported and converted to L-ascorbate-6-phosphate by the L-ascorbate PTS transporter. L-ascorbate-6-phosphate reacts with a probable L-ascorbate-6-phosphate lactonase ulaG, resulting in a 3-keto-L-gulonate 6-phosphate. The compound 3-keto-L-gulonate 6-phosphate can then be processed aerobically or anaerobically. Aerobic: 3-keto-L-gulonate 6-phosphate is decarboxylated by a 3-keto-L-gulonate-6-phosphate decarboxylase ulaD, releasing carbon dioxide and L-xylulose-5-phosphate, which is then changed into an isomer by L-ribulose-5-phosphate 3-epimerase ulaE, resulting in L-ribulose 5-phosphate. The product also changes into a different isomer through a L-ribulose-5-phosphate 4-epimerase ulaF resulting in Xylulose 5-phosphate, which is finally used as part of the pentose phosphate pathway. Anaerobic: 3-keto-L-gulonate 6-phosphate is decarboxylated by 3-keto-L-gulonate 6-phosphate decarboxylase sgbH, releasing carbon dioxide and L-xylulose-5-phosphate, which is changed into an isomer by predicted L-xylulose 5-phosphate 3-epimerase, resulting in L-ribulose 5-phosphate. The product again changes into a different isomer through a L-ribulose-5-phosphate 4-epimerase resulting in Xylulose 5-phosphate. Xylulose 5-phosphate then continues as part of the pentose phosphate pathway. Expression of the ula regulon is regulated by the L-ascorbate 6-phosphate-binding repressor UlaR and by cAMP-CRP. Under aerobic conditions, metabolism of L-ascorbate is hindered by the special reactivity and toxicity of this compound in the presence of oxygen.

Proteins:
Transporter; Lipopolysaccharide export system permease protein lptF; UDP-N-acetylglucosamine 1-carboxyvinyltransferase; Phosphomethylpyrimidine synthase; Phosphocarrier protein HPr; Membrane protein

Genes in the diagram:
NEIELOOT_01360, NEIELOOT_02004, prfB, NEIELOOT_02782, murA, pilQ, thiC, NEIELOOT_02908, adhP, NEIELOOT_00127, ptsN, NEIELOOT_00078, NEIELOOT_00706

Compounds and other labels in the diagram:
2,3-Diketo-L-gulonate; 3-Dehydro-L-gulonate; 3-keto-L-gulonate 6-phosphate; Adenosine diphosphate; Adenosine triphosphate; Ascorbic acid; Carbon dioxide; dehydroascorbate (bicyclic form); Dehydroascorbic acid; Hydrogen Ion; Hydrogen peroxide; L-ascorbate 6-phosphate;  L-ribulose 5-phosphate; L-xylulose -5-phosphate; NAD; NADH; Peptide; Phosphate; Protein; Water; Xylulose 5-phosphate

Reactions among these elements:
1. Hydrogen peroxide + Hydrogen Ion + 2 Ascorbic acid => Dehydroascorbic acid + Ascorbic acid + 2 Water
2. Dehydroascorbic acid => 2,3-Diketo-L-gulonate + Hydrogen Ion
3. Dehydroascorbic acid + Water => dehydroascorbate (bicyclic form)
4. dehydroascorbate (bicyclic form) => Hydrogen Ion + 2,3-Diketo-L-gulonate